Clusters of the STRING functional association network
Organism: Vibrio vulnificus

Mixed, incl. AefR-like transcriptional repressor, C-terminal domain, and Bacterial surface antigen (D15): AIL72274.1, AIL72275.1, AIL72276.1, AIL72277.1, AIL72278.1
Mixed, incl. ATP-binding cassette (ABC) transporter complex, substrate-binding subunit-containing, and TfoX, C-terminal: AIL69547.1, AIL69673.1, AIL70410.1, AIL70411.1, AIL70412.1, AIL70413.1, AIL70414.1, AIL70415.1, AIL71074.1, AIL71096.1, AIL71097.1, AIL71098.1
ATP-binding cassette (ABC) transporter complex, substrate-binding subunit-containing, and CDP-alcohol phosphatidyltransferase: AIL70410.1, AIL70411.1, AIL70412.1, AIL70413.1, AIL70414.1
Mixed, incl. TfoX, C-terminal, and SNARE associated Golgi protein: AIL69547.1, AIL69673.1, AIL71096.1, AIL71097.1, AIL71098.1
Mixed, incl. Iron ion transport, and Protein transport: btuB, AIL69255.1, AIL69322.1, AIL69323.1, AIL69324.1, AIL69325.1, AIL69326.1, AIL69327.1, AIL69328.1, btuF, btuC, btuD, AIL70823.1, AIL70824.1, AIL70825.1, AIL70826.1, AIL72142.1, AIL72143.1, AIL72144.1, AIL72145.1, AIL72146.1, AIL72237.1, AIL72258.1, AIL72333.1, AIL72334.1, hmuV, AIL72468.1, AIL72469.1, AIL72470.1, AIL72471.1, AIL72472.1, AIL72473.1, AIL72474.1, AIL72475.1, AIL72476.1, AIL72680.1, AIL72681.1, AIL72682.1, AIL72825.1, AIL72827.1, AIL72846.1, AIL72914.1, AIL72915.1, AIL72916.1, AIL72917.1, AIL72918.1, AIL72919.1, AIL73282.1, AIL73283.1, AIL73457.1, AIL73458.1, AIL73459.1
Mixed, incl. Iron ion transport, and MotA/TolQ/ExbB proton channel: btuB, AIL69255.1, AIL69322.1, AIL69323.1, AIL69324.1, AIL69325.1, AIL69326.1, AIL69327.1, AIL69328.1, btuF, btuC, btuD, AIL70823.1, AIL70824.1, AIL70825.1, AIL70826.1, AIL72237.1, AIL72258.1, AIL72333.1, AIL72334.1, hmuV, AIL72468.1, AIL72469.1, AIL72470.1, AIL72471.1, AIL72472.1, AIL72473.1, AIL72474.1, AIL72475.1, AIL72476.1, AIL72680.1, AIL72681.1, AIL72682.1, AIL72825.1, AIL72827.1, AIL72846.1, AIL72914.1, AIL72915.1, AIL72916.1, AIL72917.1, AIL72918.1, AIL72919.1, AIL73282.1, AIL73283.1, AIL73457.1, AIL73458.1, AIL73459.1
Mixed, incl. Iron ion transport, and Cobalamin transport: btuB, AIL69255.1, btuF, btuC, btuD, AIL72237.1, AIL72333.1, AIL72334.1, hmuV, AIL72468.1, AIL72469.1, AIL72470.1, AIL72471.1, AIL72472.1, AIL72473.1, AIL72474.1, AIL72475.1, AIL72476.1, AIL72680.1, AIL72681.1, AIL72682.1, AIL72825.1, AIL72827.1, AIL72846.1, AIL73282.1, AIL73283.1, AIL73457.1, AIL73458.1, AIL73459.1
Mixed, incl. ABC transporter, permease protein, BtuC-like, and Periplasmic binding protein: btuF, btuC, btuD, hmuV, AIL72468.1, AIL72469.1, AIL72470.1, AIL72471.1, AIL72472.1, AIL72473.1, AIL72474.1, AIL72475.1, AIL72476.1, AIL72680.1, AIL72681.1, AIL72682.1, AIL72827.1, AIL72846.1, AIL73282.1, AIL73283.1, AIL73457.1, AIL73458.1, AIL73459.1
Mixed, incl. Siderophore transmembrane transport, and Cobalamin metabolic process: hmuV, AIL72468.1, AIL72469.1, AIL72470.1, AIL72471.1, AIL72472.1, AIL72473.1, AIL72474.1, AIL72475.1, AIL72476.1, AIL72827.1, AIL72846.1, AIL73283.1
Mixed, incl. Gram-negative bacterial TonB protein, and Periplasmic binding protein: hmuV, AIL72468.1, AIL72469.1, AIL72470.1, AIL72471.1, AIL72472.1
Iron import into cell, and Periplasmic binding protein: AIL72680.1, AIL72681.1, AIL72682.1, AIL73282.1, AIL73457.1, AIL73458.1, AIL73459.1
Mixed, incl. mRNA metabolic process, and Exoribonuclease activity: rph, srmB, AIL69698.1, rnd, rne, rpsA, AIL70464.1, AIL70845.1, AIL71012.1, pnp, AIL71547.1, sfsA, pcnB, rraA, rnr, rhlB, AIL72408.1, tmcA
Mixed, incl. Helicase-associated domain, and Exoribonuclease activity: rph, rnd, rpsA, AIL70464.1, AIL70845.1, AIL71012.1, AIL71547.1, sfsA, rnr, AIL72408.1, tmcA
Mixed, incl. MotA/TolQ/ExbB proton channel, and Protein of unknown function (DUF3450): AIL69322.1, AIL69323.1, AIL69324.1, AIL69325.1, AIL69326.1, AIL69327.1, AIL69328.1, AIL70823.1, AIL70824.1, AIL70825.1, AIL70826.1, AIL72258.1, AIL72914.1, AIL72915.1, AIL72916.1, AIL72917.1, AIL72918.1, AIL72919.1
Mixed, incl. MotA/TolQ/ExbB proton channel, and Protein of unknown function (DUF3450): AIL69322.1, AIL69323.1, AIL69324.1, AIL69325.1, AIL69326.1, AIL69327.1, AIL69328.1, AIL72914.1, AIL72915.1, AIL72916.1, AIL72917.1, AIL72918.1, AIL72919.1
MotA/TolQ/ExbB proton channel, and Protein of unknown function (DUF3450): AIL69323.1, AIL69324.1, AIL69325.1, AIL69326.1, AIL69327.1
Exoribonuclease activity, and AAA domain: rph, rnd, rpsA, AIL70464.1, rnr, tmcA
MotA/TolQ/ExbB proton channel, and Gram-negative bacterial TonB protein: AIL72915.1, AIL72916.1, AIL72917.1, AIL72918.1, AIL72919.1
Mixed, incl. Sterol-sensing domain, and Outer membrane lipoprotein-sorting protein: AIL70823.1, AIL70824.1, AIL70825.1, AIL70826.1, AIL72258.1
Mixed, incl. Helix_turn_helix, cAMP Regulatory protein, and TonB dependent receptor: AIL72142.1, AIL72143.1, AIL72144.1, AIL72145.1, AIL72146.1
Biosynthesis of siderophore group nonribosomal peptides, and Menaquinone metabolic process: AIL69605.1, menF, menD, menH, menB, menC, menE, AIL70136.1, AIL71099.1, menA, AIL72804.1, AIL73270.1, AIL73271.1, AIL73272.1, AIL73274.1, AIL73275.1, AIL73276.1, AIL73277.1, AIL73278.1, AIL73280.1, AIL73281.1, AIL73284.1
Biosynthesis of siderophore group nonribosomal peptides, and Condensation domain: AIL73270.1, AIL73271.1, AIL73272.1, AIL73274.1, AIL73275.1, AIL73276.1, AIL73278.1, AIL73280.1, AIL73281.1, AIL73284.1
Macrolide metabolic process, and Phosphopantetheine attachment site: AIL73270.1, AIL73271.1, AIL73280.1, AIL73281.1, AIL73284.1
Menaquinone metabolic process, and Epoxide hydrolase-like: AIL69605.1, menF, menD, menH, menB, menC, menE, AIL71099.1, menA, AIL72804.1
Menaquinone metabolic process: menF, menD, menH, menC, menE
Mostly uncharacterized, incl. Nitrogen fixation, and (Na+)-NQR maturation NqrM: AIL72306.1, AIL72927.1, AIL73083.1, AIL73084.1, AIL73391.1, AIL73392.1, AIL73393.1, AIL73394.1, AIL73395.1, AIL73396.1, AIL73397.1, AIL73398.1, AIL73399.1, AIL73400.1, AIL73401.1, AIL73402.1, AIL73403.1, AIL73404.1
Mixed, incl. Uncharacterized protein conserved in bacteria (DUF2057), and Fatty acid elongation: AIL72306.1, AIL73396.1, AIL73397.1, AIL73398.1, AIL73399.1, AIL73400.1, AIL73401.1, AIL73402.1, AIL73403.1, AIL73404.1
Mixed, incl. Uncharacterized protein conserved in bacteria (DUF2057), and Protein of unknown function DUF2799: AIL73400.1, AIL73401.1, AIL73402.1, AIL73403.1, AIL73404.1
Mixed, incl. Fatty acid elongation, and AraC-like ligand binding domain: AIL72306.1, AIL73396.1, AIL73397.1, AIL73398.1, AIL73399.1
Mixed, incl. Nitrogen fixation, and (Na+)-NQR maturation NqrM: AIL72927.1, AIL73083.1, AIL73084.1, AIL73391.1, AIL73392.1, AIL73393.1, AIL73394.1, AIL73395.1
Mostly uncharacterized, incl. Regulation of nitric oxide metabolic process, and ATP-grasp fold: AIL69717.1, AIL69718.1, AIL70035.1, AIL70057.1, AIL70058.1, AIL70059.1, AIL70249.1, AIL70371.1, AIL70459.1, AIL70579.1, AIL70605.1, AIL70762.1, AIL70763.1, AIL70866.1, AIL70867.1, AIL70868.1, rlmG, AIL71422.1, AIL71423.1, AIL71511.1, AIL72106.1, gshB-2, AIL72108.1, AIL72109.1, AIL72694.1, AIL72695.1, AIL72920.1, AIL72948.1, AIL72952.1, AIL73004.1, AIL73494.1, AIL73495.1, AIL73553.1
Mostly uncharacterized, incl. Regulation of nitric oxide metabolic process, and Iron ion homeostasis: AIL69717.1, AIL69718.1, AIL70035.1, AIL70057.1, AIL70058.1, AIL70059.1, AIL70249.1, AIL70371.1, AIL70459.1, AIL70579.1, AIL70605.1, rlmG, AIL71511.1, AIL72106.1, gshB-2, AIL72108.1, AIL72109.1, AIL72694.1, AIL72695.1, AIL72920.1, AIL73004.1, AIL73494.1, AIL73495.1, AIL73553.1
Mostly uncharacterized, incl. NYN domain, and ACT domain: AIL70035.1, AIL70249.1, AIL70371.1, AIL70459.1, AIL70579.1, AIL70605.1, rlmG, AIL71511.1, AIL72694.1, AIL72695.1, AIL72920.1, AIL73004.1, AIL73494.1, AIL73495.1, AIL73553.1
Mixed, incl. NYN domain, and Phosphate-starvation-inducible E family: AIL70371.1, AIL70459.1, AIL70579.1, rlmG, AIL72920.1, AIL73004.1
Mixed, incl. ACT domain, and Isomerase: AIL70249.1, AIL72694.1, AIL72695.1, AIL73494.1, AIL73495.1
Mixed, incl. Regulation of nitric oxide metabolic process, and Na+/Pi-cotransporter: AIL69717.1, AIL69718.1, AIL72106.1, gshB-2, AIL72108.1, AIL72109.1
Mixed, incl. ATP-grasp fold, RimK-type, and Peptidyl-alanine modification: AIL70762.1, AIL70763.1, AIL71422.1, AIL71423.1, AIL72948.1, AIL72952.1
Mostly uncharacterized, incl. Metalloprotease, and NADPH-dependent FMN reductase-like: AIL69115.1, AIL69116.1, rlmJ, AIL69162.1, AIL70060.1, AIL70335.1, htpX, AIL70337.1, AIL70338.1, AIL70339.1, AIL70340.1, AIL70341.1, AIL70342.1, AIL70343.1, AIL70344.1, AIL70548.1, AIL70841.1, AIL70842.1, AIL70843.1, AIL70896.1, AIL71136.1, AIL71137.1, AIL71138.1, AIL71139.1, AIL71309.1, AIL71310.1, AIL71311.1, AIL71312.1, AIL71313.1, AIL71314.1, AIL71392.1, AIL71393.1, AIL71394.1, AIL71711.1, AIL71712.1, AIL71713.1, AIL71714.1, AIL71725.1, AIL72403.1, AIL72404.1, AIL72405.1, AIL72406.1, AIL72815.1, AIL72818.1, AIL72819.1, AIL72820.1, AIL73238.1, AIL73570.1
Mostly uncharacterized, incl. Metalloprotease, and Response to light stimulus: AIL69115.1, AIL69116.1, rlmJ, AIL69162.1, AIL70060.1, AIL70335.1, htpX, AIL70337.1, AIL70338.1, AIL70339.1, AIL70340.1, AIL70341.1, AIL70342.1, AIL70343.1, AIL70344.1, AIL70548.1, AIL71392.1, AIL71393.1, AIL71394.1, AIL71711.1, AIL71712.1, AIL71713.1, AIL71714.1, AIL72403.1, AIL72404.1, AIL72405.1, AIL72406.1, AIL72815.1, AIL72818.1, AIL72819.1, AIL72820.1, AIL73238.1
Mostly uncharacterized, incl. Response to light stimulus, and Metalloprotease: rlmJ, AIL69162.1, AIL70060.1, AIL70335.1, htpX, AIL70337.1, AIL70338.1, AIL70339.1, AIL70340.1, AIL70341.1, AIL70342.1, AIL70343.1, AIL70344.1, AIL70548.1, AIL71392.1, AIL71393.1, AIL71394.1, AIL72403.1, AIL72404.1, AIL72405.1, AIL72406.1, AIL73238.1
